# Lysosome - Portunus trituberculatus (swimming crab)
KEGG pathway ptru04142
Organism: Portunus trituberculatus (swimming crab) (Eukaryotes > Animals > other Arthropods > Crustaceans)
Genes are placed on KEGG's reference pathway by orthology. The organism may not use every step.
Class: Cellular Processes > Transport and catabolism

## Genes
  Chc (123519658): clathrin heavy chain 1-like isoform X1 [K04646]
  AP-2alpha (123500305): AP-2 complex subunit alpha-like [K11824]
  AP-2mu (123507811): AP-2 complex subunit mu [K11826]
  AP-2sigma (123519878): AP-2 complex subunit sigma [K11827]
  garnet (123516013): LOW QUALITY PROTEIN: AP-3 complex subunit delta-1-like [K12396]
  rb (123505183): AP-3 complex subunit beta-2-like [K12397]
  carmine (123520821): AP-3 complex subunit mu-1-like isoform X1 [K12398]
  or (123503075): AP-3 complex subunit sigma-1-like isoform X1 [K12399]
  Blos1 (123506436): biogenesis of lysosome-related organelles complex 1 subunit 1-like [K20185]
  Blos2 (123514220): biogenesis of lysosome-related organelles complex 1 subunit 2-like [K16750]
  Blos4 (123519646): biogenesis of lysosome-related organelles complex 1 subunit 4-like isoform X1 [K08366]
  Muted (123505831): biogenesis of lysosome-related organelles complex 1 subunit 5-like isoform X1 [K20187]
  Pldn (123516820): biogenesis of lysosome-related organelles complex 1 subunit 6-like [K20188]
  Snapin (123514373): SNARE-associated protein Snapin-like [K20002]
  Dysb (123498973): dysbindin protein homolog [K20189]
  Snap29 (123516053): synaptosomal-associated protein 29-like [K08509]
  123504566: formylglycine-generating enzyme-like [K13444; EC 1.8.3.7]
  Gnptab (123499905): N-acetylglucosamine-1-phosphotransferase subunits alpha/beta-like [K08239; EC 2.7.8.17]
  123517448: N-acetylglucosamine-1-phosphotransferase subunit gamma-like isoform X1 [K10087]
  Lerp (123514540): cation-independent mannose-6-phosphate receptor-like [K06564]
  123513219: cation-dependent mannose-6-phosphate receptor-like isoform X1 [K10089]
  123519783: cation-dependent mannose-6-phosphate receptor-like [K10089]
  123501728: lysosome membrane protein 2-like isoform X1 [K12384]
  123505993: lysosome membrane protein 2-like [K12384]
  AP-1gamma (123520472): AP-1 complex subunit gamma-1-like isoform X1 [K12391]
  AP-1-2beta (123514032): AP-1 complex subunit beta-1-like isoform X1 [K12392]
  AP-1mu (123502881): AP-1 complex subunit mu-1-like [K12393]
  AP-1sigma (123519979): AP-1 complex subunit sigma-2-like isoform X1 [K12394]
  123510332: AP-4 complex subunit epsilon-1-like isoform X1 [K12400]
  123516121: LOW QUALITY PROTEIN: AP-4 complex subunit beta-1-like [K12401]
  123505781: AP-4 complex subunit mu-1-like isoform X1 [K12402]
  123509588: AP-4 complex subunit sigma-1-like [K12403]
  Gga (123506826): ADP-ribosylation factor-binding protein GGA2-like isoform X1 [K12404]
  123502626: LOW QUALITY PROTEIN: uncharacterized protein LOC123502626 [K19026]
  Sptz (123510138): uncharacterized protein LOC123510138 [K19027]
  Cln3 (123508947): battenin-like isoform X1 [K12389]
  123514299: battenin-like [K12389]
  Vps29 (123504464): vacuolar protein sorting-associated protein 29 isoform X1 [K18467]
  123512174: vacuolar protein sorting-associated protein 35-like [K18468]
  Vps26 (123504813): vacuolar protein sorting-associated protein 26B-like isoform X1 [K18466]
  Rab7 (123516653): ras-related protein Rab-7a-like [K07897; EC 3.6.5.2]
  Plekhm1 (123504051): run domain Beclin-1-interacting and cysteine-rich domain-containing protein-like [K23282]
  123511865: LOW QUALITY PROTEIN: V-type proton ATPase catalytic subunit A-like [K02145; EC 7.1.2.2]
  Vha55 (123507571): V-type proton ATPase subunit B [K02147]
  Vha44 (123510123): LOW QUALITY PROTEIN: V-type proton ATPase subunit C-like [K02148]
  123512906: LOW QUALITY PROTEIN: V-type proton ATPase subunit D-like [K02149]
  Vha26 (123501702): V-type proton ATPase subunit E-like [K02150]
  Vha14-1 (123499407): V-type proton ATPase subunit F-like [K02151]
  Vha13 (123514782): V-type proton ATPase subunit G-like [K02152]
  VhaSFD (123506896): V-type proton ATPase subunit H-like [K02144]
  123501875: V-type proton ATPase 116 kDa subunit a1-like isoform X1 [K02154]
  123519081: V-type proton ATPase 116 kDa subunit a1-like isoform X1 [K02154]
  VhaPPA1-1 (123502156): V-type proton ATPase 21 kDa proteolipid subunit-like [K03661]
  123499192: V-type proton ATPase 16 kDa proteolipid subunit [K02155]
  123519090: V-type proton ATPase 16 kDa proteolipid subunit [K02155]
  VhaAC39-1 (123511696): V-type proton ATPase subunit d 1-like [K02146]
  123499100: V-type proton ATPase subunit e 2-like [K02153]
  123501057: V-type proton ATPase subunit e 2-like [K02153]
  123504211: V-type proton ATPase subunit e 2-like [K02153]
  VhaAC45 (123513471): V-type proton ATPase subunit S1-like [K03662]
  Rbcn-3A (123503058): LOW QUALITY PROTEIN: dmX-like protein 2 [K24155]
  rogdi (123505033): protein rogdi-like [K24628]
  Rbcn-3B (123502999): LOW QUALITY PROTEIN: WD repeat-containing protein 7-like [K24738]
  mtd (123507196): uncharacterized protein LOC123507196 isoform X1 [K25442]
  123513975: lysosome-associated membrane glycoprotein 1-like [K06528]
  123516159: lysosome-associated membrane glycoprotein 1-like [K28774]
  123501821: CD63 antigen-like [K06497]
  123503553: tetraspanin-3-like isoform X1 [K06497]
  123503555: leukocyte surface antigen CD53-like [K06497]
  123520029: CD63 antigen-like [K06497]
  Vamp7 (123510127): vesicle-associated membrane protein 7-like [K08515]
  Arl8 (123498094): ADP-ribosylation factor-like protein 8B-A [K07955]
  Vps11 (123519394): vacuolar protein sorting-associated protein 11 homolog [K20179]
  Vps16A (123510760): vacuolar protein sorting-associated protein 16 homolog isoform X1 [K20180]
  dor (123499689): vacuolar protein sorting-associated protein 18 homolog [K20181]
  car (123509499): vacuolar protein sorting-associated protein 33A-like [K20182]
  123515728: vam6/Vps39-like protein isoform X1 [K20183]
  lt (123513642): vacuolar protein sorting-associated protein 41 homolog [K20184]
  123499615: kxDL motif-containing protein CG10681-like [K20818]
  BORCS5 (123501652): BLOC-1-related complex subunit 5-like [K20819]
  BORCS6 (123514712): uncharacterized protein LOC123514712 isoform X1 [K20820]
  123504725: BLOC-1-related complex subunit 8 homolog [K20822]
  Tor (123510269): serine/threonine-protein kinase mTOR-like isoform X1 [K07203; EC 2.7.11.1]
  raptor (123517569): regulatory-associated protein of mTOR-like isoform X1 [K07204]
  Lst8 (123515531): target of rapamycin complex subunit lst8-like [K08266]
  123506774: uncharacterized protein LOC123506774 [K20403]
  RagA-B (123515822): ras-related GTP-binding protein A [K16185]
  RagC-D (123510312): ras-related GTP-binding protein C-like isoform X1 [K16186]
  Lamtor1 (123503490): ragulator complex protein LAMTOR1-like isoform X1 [K20397]
  Lamtor2 (123508095): ragulator complex protein LAMTOR2-like [K20398]
  Lamtor3 (123508573): ragulator complex protein LAMTOR3-like [K04370]
  Lamtor4 (123513091): LOW QUALITY PROTEIN: ragulator complex protein LAMTOR4-like [K20399]
  Lamtor5 (123519668): ragulator complex protein LAMTOR5-like [K16344]
  123512824: MTOR-associated protein MEAK7-like [K27947]
  123504649: transcription factor EB-like [K09105]
  123510168: sodium-coupled neutral amino acid transporter 9-like [K14995]
  anchor (123503265): integral membrane protein GPR155-like isoform X1 [K28455]
  FIG4 (123501442): polyphosphoinositide phosphatase-like [K22913; EC 3.1.3.-]
  fab1 (123503825): 1-phosphatidylinositol 3-phosphate 5-kinase-like isoform X1 [K00921; EC 2.7.1.150]
  123510567: heparan-alpha-glucosaminide N-acetyltransferase-like [K10532; EC 2.3.1.78]
  Hgsnat (123513616): heparan-alpha-glucosaminide N-acetyltransferase-like [K10532; EC 2.3.1.78]
  123500148: mucolipin-3-like isoform X1 [K04994]
  Mvl (123499148): natural resistance-associated macrophage protein 2-like [K21398]
  123515853: major facilitator superfamily domain-containing protein 8-like [K12307]
  123515892: major facilitator superfamily domain-containing protein 8-like isoform X1 [K12307]
  ClC-b (123516042): H(+)/Cl(-) exchange transporter 7-like [K05016]
  123515403: two pore calcium channel protein 1-like isoform X1 [K16896]
  Npc1a (123504185): LOW QUALITY PROTEIN: NPC intracellular cholesterol transporter 1-like [K12385]
  123508549: NPC intracellular cholesterol transporter 1-like [K12385]
  123512939: patched-related protein 9-like [K12385]
  123513116: protein patched homolog 3-like [K12385]
  123513117: NPC1-like intracellular cholesterol transporter 1 [K12385]
  123514731: protein patched homolog 2-like [K12385]
  123506137: NPC intracellular cholesterol transporter 2 homolog a-like [K13443]
  123507175: mite group 2 allergen Pso o 2-like [K13443]
  123514064: NPC intracellular cholesterol transporter 2 homolog a-like [K13443]
  123514365: NPC intracellular cholesterol transporter 2-like [K13443]
  123517100: ABC transporter A family member 1-like [K05648]
  123508106: vacuolar protein sorting-associated protein 13-like isoform X1 [K19525]
  Vps13 (123519795): vacuolar protein sorting-associated protein 13-like [K19525]
  Osbp (123518991): oxysterol-binding protein 1-like isoform X1 [K20456]
  123510515: LOW QUALITY PROTEIN: oxysterol-binding protein-related protein 1-like [K20174]
  123517735: LOW QUALITY PROTEIN: oxysterol-binding protein-related protein 3-like [K20463]
  Ent1 (123505812): equilibrative nucleoside transporter 1-like isoform X1 [K15014]
  Ent2 (123509178): LOW QUALITY PROTEIN: equilibrative nucleoside transporter 1-like [K15014]
  123501978: proton-coupled amino acid transporter-like protein pathetic isoform X1 [K14209]
  123516687: amino acid transporter ANT1-like [K14209]
  123517552: proton-coupled amino acid transporter 4-like [K14209]
  123504476: LOW QUALITY PROTEIN: solute carrier family 15 member 4-like [K14638]
  123509145: cystinosin homolog isoform X1 [K12386]
  Ctns (123513548): cystinosin homolog [K12386]
  123498166: uncharacterized transporter slc-17.2-like [K12301]
  123498239: putative inorganic phosphate cotransporter isoform X1 [K12301]
  123498560: putative inorganic phosphate cotransporter isoform X1 [K12301]
  123503130: putative inorganic phosphate cotransporter [K12301]
  123506768: sialin-like [K12301]
  123507612: putative inorganic phosphate cotransporter [K12301]
  123508684: uncharacterized transporter slc-17.2-like [K12301]
  123510689: sodium-dependent phosphate transport protein 3-like isoform X1 [K12301]
  123510806: sialin-like isoform X1 [K12301]
  123512792: putative inorganic phosphate cotransporter [K12301]
  123513814: sialin-like [K12301]
  123514956: LOW QUALITY PROTEIN: sialin-like [K12301]
  123520572: LOW QUALITY PROTEIN: sialin-like [K12301]
  123520599: sialin-like isoform X1 [K12301]
  123520600: sialin-like isoform X1 [K12301]
  123520704: sialin-like isoform X1 [K12301]
  123507780: lysosomal protective protein-like [K13289; EC 3.4.16.5]
  CtsB (123509185): cathepsin B-like [K01363; EC 3.4.22.1]
  123508001: dipeptidyl peptidase 1-like [K01275; EC 3.4.14.1]
  123508571: LOW QUALITY PROTEIN: dipeptidyl peptidase 1-like [K01275; EC 3.4.14.1]
  123512275: dipeptidyl peptidase 1-like [K01275; EC 3.4.14.1]
  123503454: lysosomal aspartic protease-like [K01379; EC 3.4.23.5]
  123510786: lysosomal aspartic protease-like [K01379; EC 3.4.23.5]
  123516564: cathepsin L-like isoform X1 [K01373; EC 3.4.22.41]
  123510579: procathepsin L-like isoform X1 [K01365; EC 3.4.22.15]
  123520049: legumain-like isoform X1 [K01369; EC 3.4.22.34]
  123520050: LOW QUALITY PROTEIN: legumain-like [K01369; EC 3.4.22.34]
  123501166: beta-galactosidase-like isoform X1 [K12309; EC 3.2.1.23]
  123501494: beta-galactosidase-like isoform X1 [K12309; EC 3.2.1.23]
  123501495: beta-galactosidase-like [K12309; EC 3.2.1.23]
  123506837: lysosomal alpha-glucosidase-like [K12316; EC 3.2.1.20]
  123519351: maltase-glucoamylase, intestinal-like isoform X1 [K12316; EC 3.2.1.20]
  123502085: lysosomal acid glucosylceramidase-like [K01201; EC 3.2.1.45]
  123510726: putative glucosylceramidase 4 [K01201; EC 3.2.1.45]
  123518587: lysosomal acid glucosylceramidase-like isoform X1 [K01201; EC 3.2.1.45]
  123520668: putative glucosylceramidase 4 [K01201; EC 3.2.1.45]
  123517906: alpha-L-iduronidase-like [K01217; EC 3.2.1.76]
  123517907: alpha-L-iduronidase-like [K01217; EC 3.2.1.76]
  123500089: alpha-N-acetylgalactosaminidase-like [K01204; EC 3.2.1.49]
  123513846: alpha-N-acetylgalactosaminidase-like [K01204; EC 3.2.1.49]
  Naglu (123511190): alpha-N-acetylglucosaminidase-like isoform X1 [K01205; EC 3.2.1.50]
  123514260: beta-glucuronidase-like isoform X1 [K01195; EC 3.2.1.31]
  Fuca (123502740): LOW QUALITY PROTEIN: alpha-L-fucosidase-like [K01206; EC 3.2.1.51]
  123505495: LOW QUALITY PROTEIN: beta-hexosaminidase subunit alpha-like [K12373; EC 3.2.1.52]
  123506085: LOW QUALITY PROTEIN: beta-hexosaminidase subunit beta-like [K12373; EC 3.2.1.52]
  123513144: chitooligosaccharidolytic beta-N-acetylglucosaminidase-like isoform X1 [K12373; EC 3.2.1.52]
  123513342: chitooligosaccharidolytic beta-N-acetylglucosaminidase-like [K12373; EC 3.2.1.52]
  123515739: chitooligosaccharidolytic beta-N-acetylglucosaminidase-like [K12373; EC 3.2.1.52]
  123517438: chitooligosaccharidolytic beta-N-acetylglucosaminidase-like [K12373; EC 3.2.1.52]
  123520706: chitooligosaccharidolytic beta-N-acetylglucosaminidase-like isoform X1 [K12373; EC 3.2.1.52]
  123520725: chitooligosaccharidolytic beta-N-acetylglucosaminidase-like isoform X1 [K12373; EC 3.2.1.52]
  123520778: chitooligosaccharidolytic beta-N-acetylglucosaminidase-like [K12373; EC 3.2.1.52]
  beta-Man (123503003): beta-mannosidase-like isoform X1 [K01192; EC 3.2.1.25]
  123512081: LOW QUALITY PROTEIN: lysosomal alpha-mannosidase-like [K12311; EC 3.2.1.24]
  123501587: hyaluronidase-like isoform X1 [K01197; EC 3.2.1.35]
  123510320: arylsulfatase A-like [K01134; EC 3.1.6.8]
  123511851: arylsulfatase B-like [K01135; EC 3.1.6.12]
  123517602: arylsulfatase B-like isoform X1 [K01135; EC 3.1.6.12]
  123507765: LOW QUALITY PROTEIN: N-acetylgalactosamine-6-sulfatase-like [K01132; EC 3.1.6.4]
  123500151: N-acetylglucosamine-6-sulfatase-like isoform X1 [K01137; EC 3.1.6.14]
  Ids (123515495): iduronate 2-sulfatase-like [K01136; EC 3.1.6.13]
  Sgsh (123513704): LOW QUALITY PROTEIN: N-sulphoglucosamine sulphohydrolase-like [K01565; EC 3.10.1.1]
  123501563: lipase 3-like isoform X1 [K01052; EC 3.1.1.13]
  123501944: lipase 3-like [K01052; EC 3.1.1.13]
  123506118: gastric triacylglycerol lipase-like [K01052; EC 3.1.1.13]
  123514906: lipase lipl-5-like [K01052; EC 3.1.1.13]
  123514055: phospholipase A2 group XV-like isoform X1 [K06129; EC 3.1.1.5]
  DNaseII (123501441): deoxyribonuclease-2-alpha-like isoform X1 [K01158; EC 3.1.22.1]
  123501208: prostatic acid phosphatase-like isoform X1 [K14410; EC 3.1.3.2]
  123501236: LOW QUALITY PROTEIN: sphingomyelin phosphodiesterase-like [K12350; EC 3.1.4.12]
  123504234: sphingomyelin phosphodiesterase-like isoform X1 [K12350; EC 3.1.4.12]
  123506125: sphingomyelin phosphodiesterase-like isoform X1 [K12350; EC 3.1.4.12]
  123516971: sphingomyelin phosphodiesterase-like [K12350; EC 3.1.4.12]
  123518650: sphingomyelin phosphodiesterase-like isoform X1 [K12350; EC 3.1.4.12]
  123504512: acid ceramidase-like [K12348; EC 3.5.1.23]
  123520015: acid ceramidase-like isoform X1 [K12348; EC 3.5.1.23]
  123519550: N(4)-(Beta-N-acetylglucosaminyl)-L-asparaginase- like isoform X1 [K01444; EC 3.5.1.26]
  Sap-r (123514593): prosaposin-like [K12382]
  123509570: ganglioside GM2 activator-like [K12383]
  Ppt1 (123505450): palmitoyl-protein thioesterase 1-like isoform X1 [K01074; EC 3.1.2.22]
  Ppt2 (123516052): lysosomal thioesterase PPT2-A-like isoform X1 [K01074; EC 3.1.2.22]
  123504776: di-N-acetylchitobiase-like [K12310; EC 3.2.1.-]
